Als2
Organism: Mus musculus (translated from human by orthology)
Identifier: Q920R0
Protein name: Alsin

Regulation collected from pathway and interaction resources:
- Atm (Serine-protein kinase ATM) acts on Als2 [SPIKE; PMID 17525332]
- Rab7a (Ras-related protein Rab-7a) inhibits Als2 [SIGNOR; PMID 30485418]
- Rac2 activates Als2 [KEGG, SIGNOR; PMID 30485418]
- Ar (Androgen receptor) regulates transcription of Als2 [HTRIdb; PMID 20610535]
- Binding partners, no direction known: Ywhab [DOMINO, HINT, HPRD, IntAct, SPIKE; PMID 15324660, 17353931, 33961781, 35271311, 36931259, 17145710]